Organism: Brevibacterium luteolum. Proteins placed by automatic annotation (unreviewed entries).

Sub-pathway: L-serine from 3-phospho-D-glycerate
Step 1 of 3: phosphoglycerate dehydrogenase (EC 1.1.1.95); 2-oxoglutarate reductase (EC 1.1.1.399). Genes: CJ198_06100 (A0A2N6PJL5)
  (2R)-3-phosphoglycerate + NAD(+) = 3-phosphooxypyruvate + NADH + H(+) [RHEA:12641]
  (R)-2-hydroxyglutarate + NAD(+) = 2-oxoglutarate + NADH + H(+) [RHEA:49612]
Step 2 of 3: phosphoserine transaminase (EC 2.6.1.52). Genes: serC (CJ198_07155, A0A2N6PI56)
  O-phospho-L-serine + 2-oxoglutarate = 3-phosphooxypyruvate + L-glutamate [RHEA:14329]
  4-(phosphooxy)-L-threonine + 2-oxoglutarate = (R)-3-hydroxy-2-oxo-4-phosphooxybutanoate + L-glutamate [RHEA:16573]
Step 3 of 3: phosphoserine phosphatase (EC 3.1.3.3). Genes: serB (CJ198_01700, A0A2N6PKR7)
  O-phospho-D-serine + H2O = D-serine + phosphate [RHEA:24873]
  O-phospho-L-serine + H2O = L-serine + phosphate [RHEA:21208]

Pathway: L-serine biosynthesis (amino-acid biosynthesis) in Brevibacterium luteolum.
